Organism: Hordeum vulgare
Source: MapMan bin assignment (PLAZA 5.0)

Component RPSa (2):
Horvu_MOREX_2H01G207300, Horvu_MOREX_4H01G449900

Component RPS9 (2):
Horvu_MOREX_2H01G189200, Horvu_MOREX_5H01G212100

Component RPS10 (2):
Horvu_MOREX_2H01G449900, Horvu_MOREX_3H01G683600

Component RPS11 (2):
Horvu_MOREX_2H01G607800, Horvu_MOREX_6H01G333600

Component RPS12 (2):
Horvu_MOREX_2H01G337300 Horvu_MOREX_5H01G604800

Component RPS13 (3):
Horvu_MOREX_2H01G255400, Horvu_MOREX_7H01G430000, Horvu_MOREX_7H01G430200

Component RPS14 (2):
Horvu_MOREX_2H01G438700, Horvu_MOREX_7H01G621500

Component RPS15 (2):
Horvu_MOREX_2H01G350600, Horvu_MOREX_5H01G628800

Component RPS15a (3):
Horvu_MOREX_1H01G461500, Horvu_MOREX_3H01G209000, Horvu_MOREX_3H01G535700

Component RPS16 (3):
Horvu_MOREX_5H01G248600, Horvu_MOREX_4H01G158100, Horvu_MOREX_4H01G157900

Component RPS17 (1):
Horvu_MOREX_1H01G264800

Component RPS2 (2):
Horvu_MOREX_3H01G530000, Horvu_MOREX_5H01G648500

Component RPS18 (1):
Horvu_MOREX_5H01G616800

Component RPS19 (1):
Horvu_MOREX_5H01G289600

Component RPS20 (3):
Horvu_MOREX_7H01G148000, Horvu_MOREX_5H01G041100, Horvu_MOREX_7H01G071000

Component RPS21 (2):
Horvu_MOREX_2H01G130100, Horvu_MOREX_4H01G255400

Component RPS23 (4):
Horvu_MOREX_1H01G458800, Horvu_MOREX_3H01G538900, Horvu_MOREX_5H01G379400, Horvu_MOREX_5H01G669400

Component RPS24 (5):
Horvu_MOREX_2H01G344900, Horvu_MOREX_3H01G409300, Horvu_MOREX_4H01G127900, Horvu_MOREX_6H01G281900, Horvu_MOREX_7H01G515900

Component RPS25 (3):
Horvu_MOREX_2H01G593500, Horvu_MOREX_2H01G606800, Horvu_MOREX_4H01G006000

Component RPS26 (2):
Horvu_MOREX_5H01G662600, Horvu_MOREX_3H01G496400

Component RPS27 (3):
Horvu_MOREX_4H01G091500, Horvu_MOREX_7H01G672700, Horvu_MOREX_4H01G428500

Component RPS27a (3):
Horvu_MOREX_1H01G566100, Horvu_MOREX_1H01G154800, Horvu_MOREX_1H01G276500

Component RPS3 (2):
Horvu_MOREX_7H01G387500, Horvu_MOREX_2H01G213900

Component RPS28 (2):
Horvu_MOREX_3H01G712400, Horvu_MOREX_3H01G712600

Associated component RACK1 (2):
Horvu_MOREX_1H01G541700, Horvu_MOREX_3H01G376500

Component RPS3a (2):
Horvu_MOREX_4H01G402900, Horvu_MOREX_1H01G214200

Component RPS4 (1):
Horvu_MOREX_1H01G141500

Component RPS5 (1):
Horvu_MOREX_3H01G092100

Component RPS6 (3):
Horvu_MOREX_2H01G064800 Horvu_MOREX_2H01G065000 Horvu_MOREX_2H01G200100

Component RPS7 (2):
Horvu_MOREX_4H01G302700, Horvu_MOREX_1H01G202200

Component RPS8 (1):
Horvu_MOREX_2H01G403400

MapMan bin: Protein biosynthesis > ribosome biogenesis > small ribosomal subunit (SSU) > SSU proteome
Identifier: 17.1.3.1
Parent bin: Protein biosynthesis > ribosome biogenesis > small ribosomal subunit (SSU)
Child terms with annotated genes: Protein biosynthesis > ribosome biogenesis > small ribosomal subunit (SSU) > SSU proteome > component RPSa (2); Protein biosynthesis > ribosome biogenesis > small ribosomal subunit (SSU) > SSU proteome > component RPS9 (2); Protein biosynthesis > ribosome biogenesis > small ribosomal subunit (SSU) > SSU proteome > component RPS10 (2); Protein biosynthesis > ribosome biogenesis > small ribosomal subunit (SSU) > SSU proteome > component RPS11 (2); Protein biosynthesis > ribosome biogenesis > small ribosomal subunit (SSU) > SSU proteome > component RPS12 (2); Protein biosynthesis > ribosome biogenesis > small ribosomal subunit (SSU) > SSU proteome > component RPS13 (3); Protein biosynthesis > ribosome biogenesis > small ribosomal subunit (SSU) > SSU proteome > component RPS14 (2); Protein biosynthesis > ribosome biogenesis > small ribosomal subunit (SSU) > SSU proteome > component RPS15 (2); Protein biosynthesis > ribosome biogenesis > small ribosomal subunit (SSU) > SSU proteome > component RPS15a (3); Protein biosynthesis > ribosome biogenesis > small ribosomal subunit (SSU) > SSU proteome > component RPS16 (3); Protein biosynthesis > ribosome biogenesis > small ribosomal subunit (SSU) > SSU proteome > component RPS17 (1); Protein biosynthesis > ribosome biogenesis > small ribosomal subunit (SSU) > SSU proteome > component RPS2 (2); Protein biosynthesis > ribosome biogenesis > small ribosomal subunit (SSU) > SSU proteome > component RPS18 (1); Protein biosynthesis > ribosome biogenesis > small ribosomal subunit (SSU) > SSU proteome > component RPS19 (1); Protein biosynthesis > ribosome biogenesis > small ribosomal subunit (SSU) > SSU proteome > component RPS20 (3); Protein biosynthesis > ribosome biogenesis > small ribosomal subunit (SSU) > SSU proteome > component RPS21 (2); Protein biosynthesis > ribosome biogenesis > small ribosomal subunit (SSU) > SSU proteome > component RPS23 (4); Protein biosynthesis > ribosome biogenesis > small ribosomal subunit (SSU) > SSU proteome > component RPS24 (5); Protein biosynthesis > ribosome biogenesis > small ribosomal subunit (SSU) > SSU proteome > component RPS25 (3); Protein biosynthesis > ribosome biogenesis > small ribosomal subunit (SSU) > SSU proteome > component RPS26 (2); Protein biosynthesis > ribosome biogenesis > small ribosomal subunit (SSU) > SSU proteome > component RPS27 (3); Protein biosynthesis > ribosome biogenesis > small ribosomal subunit (SSU) > SSU proteome > component RPS27a (3); Protein biosynthesis > ribosome biogenesis > small ribosomal subunit (SSU) > SSU proteome > component RPS3 (2); Protein biosynthesis > ribosome biogenesis > small ribosomal subunit (SSU) > SSU proteome > component RPS28 (2); Protein biosynthesis > ribosome biogenesis > small ribosomal subunit (SSU) > SSU proteome > associated component RACK1 (2); Protein biosynthesis > ribosome biogenesis > small ribosomal subunit (SSU) > SSU proteome > component RPS3a (2); Protein biosynthesis > ribosome biogenesis > small ribosomal subunit (SSU) > SSU proteome > component RPS4 (1); Protein biosynthesis > ribosome biogenesis > small ribosomal subunit (SSU) > SSU proteome > component RPS5 (1); Protein biosynthesis > ribosome biogenesis > small ribosomal subunit (SSU) > SSU proteome > component RPS6 (3); Protein biosynthesis > ribosome biogenesis > small ribosomal subunit (SSU) > SSU proteome > component RPS7 (2); Protein biosynthesis > ribosome biogenesis > small ribosomal subunit (SSU) > SSU proteome > component RPS8 (1)
